Organism: Glaciihabitans INWT7, genome GCF_014217685.1 (Actinomycetota); 8 of 12 orthologous groups of one pathway present.

- MenF, Isochorismate synthase (COG1169; EC 5.4.4.2): F1C58_RS01440 (WP_255461199.1, 419 aa)
  chorismate = isochorismate
- MenD, 2-succinyl-5-enolpyruvyl-6-hydroxy-3-cyclohexene-1-carboxylate synthase (COG1165; EC 2.2.1.9): F1C58_RS01430 (WP_185202273.1, 557 aa)
  isochorismate + 2-oxoglutarate + H(+) = 5-enolpyruvoyl-6-hydroxy-2-succinyl-cyclohex-3-ene-1-carboxylate + CO2
- MenH, 2-succinyl-6-hydroxy-2,4-cyclohexadiene-1-carboxylate synthase (COG0596; EC 4.2.99.20): F1C58_RS01740 (WP_185202320.1, 259 aa), F1C58_RS02335 (WP_255461219.1, 512 aa), F1C58_RS05425 (WP_185203242.1, 237 aa), F1C58_RS07725 (WP_185203823.1, 322 aa), F1C58_RS09250 (WP_185200840.1, 242 aa), F1C58_RS09370 (WP_185200863.1, 312 aa), F1C58_RS09405 (WP_255461373.1, 264 aa), F1C58_RS09610 (WP_185204213.1, 263 aa), F1C58_RS09955 (WP_185200963.1, 268 aa), F1C58_RS10750 (WP_185201105.1, 259 aa), F1C58_RS11665 (WP_185201271.1, 285 aa), F1C58_RS13690 (WP_185201618.1, 272 aa), F1C58_RS14625 (WP_185201779.1, 242 aa), F1C58_RS14640 (WP_185204180.1, 306 aa), F1C58_RS15015 (WP_185201846.1, 318 aa)
  5-enolpyruvoyl-6-hydroxy-2-succinyl-cyclohex-3-ene-1-carboxylate = (1R,6R)-6-hydroxy-2-succinyl-cyclohexa-2,4-diene-1-carboxylate + pyruvate
- MenE/FadK, O-succinylbenzoic acid-CoA ligase (COG0318; EC 6.2.1.26): F1C58_RS01410 (WP_185202270.1, 380 aa), F1C58_RS06950 (WP_185204035.1, 543 aa), F1C58_RS07935 (WP_185203862.1, 513 aa), F1C58_RS10655 (WP_255461074.1, 595 aa), F1C58_RS11580 (WP_185201258.1, 529 aa), F1C58_RS12610 (WP_185201435.1, 568 aa), F1C58_RS12710 (WP_185201449.1, 539 aa), F1C58_RS13105 (WP_185201513.1, 525 aa)
  2-succinylbenzoate + ATP + CoA = 2-succinylbenzoyl-CoA + AMP + diphosphate
- MenB, 1,4-dihydroxy-2-naphthoyl-CoA synthase (COG0447; EC 4.1.3.36): F1C58_RS00940 (WP_185202192.1, 295 aa)
  2-succinylbenzoyl-CoA + H(+) = 1,4-dihydroxy-2-naphthoyl-CoA + H2O
- FadM, 1,4-dihydroxy-2-naphthoyl-CoA hydrolase (COG0824; EC 3.1.2.28): F1C58_RS00520 (WP_185202125.1, 181 aa), F1C58_RS09485 (WP_185200885.1, 151 aa), F1C58_RS10265 (WP_185201020.1, 159 aa)
  1,4-dihydroxy-2-naphthoyl-CoA + H2O = 1,4-dihydroxy-2-naphthoate + CoA + H(+)
- MenA, 1,4-dihydroxy-2-naphthoate polyprenyltransferase (COG1575; EC 2.5.1.74): F1C58_RS01415 (WP_219732053.1, 293 aa)
  an all-trans-polyprenyl diphosphate + 1,4-dihydroxy-2-naphthoate + H(+) = a 2-demethylmenaquinol + CO2 + diphosphate
- Add, 6-amino-6-deoxyfutalosine deaminase (COG1816; EC 3.5.4.40): F1C58_RS02830 (WP_185202514.1, 371 aa)
  6-amino-6-deoxyfutalosine + H2O + H(+) = futalosine + NH4(+)
Not found in this genome: MenC (COG1441), MqnA (COG1427), MtnN (COG0775), MqnD (COG2107)

Pathway or system: Menaquinone biosynthesis.
